# Cell cycle organisation > mitosis and meiosis > metaphase to anaphase transition > Anaphase-Promoting Complex/Cyclosome (APC/C)-dependent ubiquitination

Organism: Sorghum bicolor
Source: MapMan bin assignment (PLAZA 5.0)

Cell cycle organisation > mitosis and meiosis > metaphase to anaphase transition > Anaphase-Promoting Complex/Cyclosome (APC/C)-dependent ubiquitination > APC/C E3 ubiquitin protein ligase complex (10):
- LOC8078876 (anaphase-promoting complex subunit 6)
- LOC8073960 (anaphase-promoting complex subunit 8)
- LOC8078673 (cell division cycle protein 27 homolog B)
- LOC8075981 (anaphase-promoting complex subunit 7)
- LOC8065577 (anaphase-promoting complex subunit 2)
- LOC8081092 (anaphase-promoting complex subunit 11)
- LOC8061339 (anaphase-promoting complex subunit 1)
- LOC8054623 (anaphase-promoting complex subunit 5)
- LOC8082701 (anaphase-promoting complex subunit 4)
- LOC8061096 (anaphase-promoting complex subunit 10)

Cell cycle organisation > mitosis and meiosis > metaphase to anaphase transition > Anaphase-Promoting Complex/Cyclosome (APC/C)-dependent ubiquitination > E2 ubiquitin-conjugating protein (2):
LOC8054646, LOC8060563

Cell cycle organisation > mitosis and meiosis > metaphase to anaphase transition > Anaphase-Promoting Complex/Cyclosome (APC/C)-dependent ubiquitination > activator protein (FZR) (1):
- LOC8077965 (protein FIZZY-RELATED 2)

Cell cycle organisation > mitosis and meiosis > metaphase to anaphase transition > Anaphase-Promoting Complex/Cyclosome (APC/C)-dependent ubiquitination > activator protein (CDC20) (2):
- LOC8080373 (cell division cycle 20.2, cofactor of APC complex)
- LOC110434575 (cell division cycle 20.2, cofactor of APC complex-like)

Cell cycle organisation > mitosis and meiosis > metaphase to anaphase transition > Anaphase-Promoting Complex/Cyclosome (APC/C)-dependent ubiquitination > regulatory protein (OSD1/UVI4) (3):
LOC110436328, LOC8055432, LOC8070583

Identifier: 13.3.3.1
Parent bin: Cell cycle organisation > mitosis and meiosis > metaphase to anaphase transition
Child terms with annotated genes: Cell cycle organisation > mitosis and meiosis > metaphase to anaphase transition > Anaphase-Promoting Complex/Cyclosome (APC/C)-dependent ubiquitination > APC/C E3 ubiquitin protein ligase complex (10); Cell cycle organisation > mitosis and meiosis > metaphase to anaphase transition > Anaphase-Promoting Complex/Cyclosome (APC/C)-dependent ubiquitination > E2 ubiquitin-conjugating protein (2); Cell cycle organisation > mitosis and meiosis > metaphase to anaphase transition > Anaphase-Promoting Complex/Cyclosome (APC/C)-dependent ubiquitination > activator protein (FZR) (1); Cell cycle organisation > mitosis and meiosis > metaphase to anaphase transition > Anaphase-Promoting Complex/Cyclosome (APC/C)-dependent ubiquitination > activator protein (CDC20) (2); Cell cycle organisation > mitosis and meiosis > metaphase to anaphase transition > Anaphase-Promoting Complex/Cyclosome (APC/C)-dependent ubiquitination > regulatory protein (OSD1/UVI4) (3)
